1940621.7 (emmamglass/ProbioticsAndWomensHealth): D-Glutamine and D-glutamate metabolism
Organism: Pseudomonas alloputida
4 reactions and 8 genes.
The model file names no subsystems; reactions are grouped by the subsystem or pathway that their identifiers have in BiGG, VMH, KEGG or MetaCyc, so a group may be only a fragment of its pathway.
Gene identifiers with a prefix, such as ppu:PP_0736, appear to be sequence matches in KEGG and can belong to other species.

1. Glutamate Racemase (rxn00193_c), EC 5.1.1.3
   L-Glutamate <=> D-Glutamate  (cytosol)
   Genes: ppu:PP_0736

2. UDP-N-acetylmuramoyl-L-alanine:D-glutamate ligase(ADP-forming) (rxn02008_c), EC 6.3.2.9
   UDP-N-acetylmuramoyl-L-alanine + D-Glutamate + ATP => UDP-N-acetylmuramoyl-L-alanyl-D-glutamate + ADP + Phosphate + H+  (cytosol)
   Genes: ppu:PP_1335

3. D-Glutamine amidohydrolase (rxn01153_c), EC 3.5.1.2, 3.5.1.35, 3.5.1.38
   D-Glutamine + H2O => NH3 + D-Glutamate  (cytosol)
   Genes: ppu:PP_2453 or ppj:RK21_02806 or ppb:PPUBIRD1_3162 or hht:F506_08165

4. UDP-N-acetylmuramate:L-alanine ligase (ADP-forming) (rxn02286_c), EC 6.3.2.8
   UDP-MurNAc + ATP + L-Alanine => ADP + Phosphate + H+ + UDP-N-acetylmuramoyl-L-alanine  (cytosol)
   Genes: ppu:PP_1338 or sti:Sthe_1991

Genes: ppu:PP_1335, ppu:PP_0736, ppu:PP_2453, ppj:RK21_02806, ppb:PPUBIRD1_3162, hht:F506_08165, ppu:PP_1338, sti:Sthe_1991